A KEGG organism pathway
Organism: Anaerohalosphaera lusitana (Prokaryotes > Bacteria > Planctomycetota > Anaerohalosphaera)
Derived from the reference map by orthology, which does not show that the pathway is active here.

## Reaction sequence 1
(1) GTP => Formamidopyrimidine nucleoside triphosphate. GTP + H2O <=> Formamidopyrimidine nucleoside triphosphate (R00428, EC 3.5.4.16). Catalysed by GTP cyclohydrolase IA: folE (STSP2_00908).
(2) Formamidopyrimidine nucleoside triphosphate => 2,5-Diaminopyrimidine nucleoside triphosphate. Formamidopyrimidine nucleoside triphosphate + H2O <=> 2,5-Diaminopyrimidine nucleoside triphosphate + Formate (R05046, EC 3.5.4.16). Catalysed by GTP cyclohydrolase IA: folE.
(3) 2,5-Diaminopyrimidine nucleoside triphosphate <=> 2,5-Diamino-6-(5'-triphosphoryl-3',4'-trihydroxy-2'-oxopentyl)-amino-4-oxopyrimidine (R05048, EC 3.5.4.16). Catalysed by GTP cyclohydrolase IA: folE.
(4) 2,5-Diamino-6-(5'-triphosphoryl-3',4'-trihydroxy-2'-oxopentyl)-amino-4-oxopyrimidine => 7,8-Dihydroneopterin 3'-triphosphate. 7,8-Dihydroneopterin 3'-triphosphate + H2O <=> 2,5-Diamino-6-(5'-triphosphoryl-3',4'-trihydroxy-2'-oxopentyl)-amino-4-oxopyrimidine (R04639, EC 3.5.4.16). Catalysed by GTP cyclohydrolase IA: folE.
(5) 7,8-Dihydroneopterin 3'-triphosphate => 6-Carboxy-5,6,7,8-tetrahydropterin. 7,8-Dihydroneopterin 3'-triphosphate + H2O <=> 6-Carboxy-5,6,7,8-tetrahydropterin + Acetaldehyde + Triphosphate (R09959, EC 4.1.2.50). Catalysed by 6-pyruvoyltetrahydropterin/6-carboxytetrahydropterin synthase: STSP2_00219, STSP2_00909.
(6) 6-Carboxy-5,6,7,8-tetrahydropterin => 7-Carboxy-7-carbaguanine. 6-Carboxy-5,6,7,8-tetrahydropterin <=> 7-Carboxy-7-carbaguanine + Ammonia (R10002, EC 4.3.99.3). Catalysed by 7-carboxy-7-deazaguanine synthase: queE (STSP2_02864).
(7) 7-Carboxy-7-carbaguanine => 7-Cyano-7-carbaguanine. 2 ATP + Ammonia + 7-Carboxy-7-carbaguanine <=> 2 AMP + 2 Diphosphate + 7-Cyano-7-carbaguanine (R09978, EC 6.3.4.20). Catalysed by 7-cyano-7-deazaguanine synthase: queC (STSP2_02862).
(8) 7-Cyano-7-carbaguanine => 7-Aminomethyl-7-carbaguanine. 7-Aminomethyl-7-carbaguanine + 2 NADP+ <=> 7-Cyano-7-carbaguanine + 2 NADPH + 2 H+ (R07605, EC 1.7.1.13). Catalysed by 7-cyano-7-deazaguanine reductase: queF (STSP2_02861).

## Reaction sequence 2 (genes listed for only part of it)
(1) GTP => Formamidopyrimidine nucleoside triphosphate. Reaction R00428 (folE), as in step 1 of reaction sequence 1.
(2) Formamidopyrimidine nucleoside triphosphate => 2,5-Diaminopyrimidine nucleoside triphosphate. Reaction R05046 (folE), as in step 2 of reaction sequence 1.
(3) 2,5-Diaminopyrimidine nucleoside triphosphate => 2,5-Diamino-6-(5'-triphosphoryl-3',4'-trihydroxy-2'-oxopentyl)-amino-4-oxopyrimidine. Reaction R05048 (folE), as in step 3 of reaction sequence 1.
(4) 2,5-Diamino-6-(5'-triphosphoryl-3',4'-trihydroxy-2'-oxopentyl)-amino-4-oxopyrimidine => 7,8-Dihydroneopterin 3'-triphosphate. Reaction R04639 (folE), as in step 4 of reaction sequence 1.
(5) 7,8-Dihydroneopterin 3'-triphosphate => Dihydroneopterin phosphate. Reaction R04638. No gene is listed for this step.
(6) Dihydroneopterin phosphate => 7,8-Dihydroneopterin. Reaction R04621. No gene is listed for this step.
* Alternative to steps 5-6: 7,8-Dihydroneopterin 3'-triphosphate => 7,8-Dihydroneopterin. 7,8-Dihydroneopterin 3'-triphosphate + 3 H2O <=> 7,8-Dihydroneopterin + 3 Orthophosphate (R04620, EC 3.1.3.1). Catalysed by alkaline phosphatase: phoB (STSP2_00582); alkaline phosphatase D: phoD (STSP2_01293), precursor.
(7) 7,8-Dihydroneopterin => 6-(Hydroxymethyl)-7,8-dihydropterin. 7,8-Dihydroneopterin <=> Glycolaldehyde + 6-(Hydroxymethyl)-7,8-dihydropterin (R03504, EC 4.1.2.25). Catalysed by dihydroneopterin aldolase / 2-amino-4-hydroxy-6-hydroxymethyldihydropteridine diphosphokinase: folK (STSP2_02189).
(8) 6-(Hydroxymethyl)-7,8-dihydropterin => 6-Hydroxymethyl-7,8-dihydropterin diphosphate. ATP + 6-(Hydroxymethyl)-7,8-dihydropterin <=> AMP + 6-Hydroxymethyl-7,8-dihydropterin diphosphate (R03503, EC 2.7.6.3). Catalysed by dihydroneopterin aldolase / 2-amino-4-hydroxy-6-hydroxymethyldihydropteridine diphosphokinase: folK.
(9) From the product of step 7: 6-(Hydroxymethyl)-7,8-dihydropterin => Dihydropteroate. 6-(Hydroxymethyl)-7,8-dihydropterin + 4-Aminobenzoate <=> Dihydropteroate + H2O (R03066, EC 2.5.1.15). Catalysed by dihydropteroate synthase: folP (STSP2_02329).
(10) From the product of step 8: 6-Hydroxymethyl-7,8-dihydropterin diphosphate => Dihydropteroate. 6-Hydroxymethyl-7,8-dihydropterin diphosphate + 4-Aminobenzoate <=> Diphosphate + Dihydropteroate (R03067, EC 2.5.1.15). Catalysed by dihydropteroate synthase: folP.
(11) Dihydropteroate => Dihydrofolate. ATP + Dihydropteroate + L-Glutamate <=> ADP + Orthophosphate + Dihydrofolate (R02237, EC 6.3.2.12, 6.3.2.17). Catalysed by dihydrofolate synthase / folylpolyglutamate synthase: fgs (STSP2_03461).
(12) Dihydrofolate <=> Tetrahydrofolate. Reaction R00936 or R00939. No gene is listed for this step.

## Further reactions
* GTP => 2,5-Diamino-6-(5-phospho-D-ribosylamino)pyrimidin-4(3H)-one. GTP + 4 H2O <=> Formate + 2,5-Diamino-6-(5-phospho-D-ribosylamino)pyrimidin-4(3H)-one + 2 Orthophosphate (R00425, EC 3.5.4.25). Catalysed by 3,4-dihydroxy 2-butanone 4-phosphate synthase / GTP cyclohydrolase II: ribBA (STSP2_02944).
* 7,8-Dihydroneopterin 3'-triphosphate => 6-Pyruvoyltetrahydropterin. 7,8-Dihydroneopterin 3'-triphosphate <=> 6-Pyruvoyltetrahydropterin + Triphosphate (R04286, EC 4.2.3.12). Catalysed by 6-pyruvoyltetrahydropterin/6-carboxytetrahydropterin synthase: STSP2_00219, STSP2_00909.
* Tetrahydrofolate <=> THF-L-glutamate. ATP + Tetrahydrofolate + L-Glutamate <=> ADP + Orthophosphate + THF-L-glutamate (R00942, EC 6.3.2.17). Catalysed by dihydrofolate synthase / folylpolyglutamate synthase: fgs.
* Chorismate => 4-Amino-4-deoxychorismate. Chorismate + L-Glutamine <=> 4-Amino-4-deoxychorismate + L-Glutamate (R01716, EC 2.6.1.85). Catalysed by para-aminobenzoate synthetase component I: pabB (STSP2_00898).
* THF-polyglutamate <=> THF-polyglutamate. ATP + THF-polyglutamate(n) + L-Glutamate <=> ADP + Orthophosphate + THF-polyglutamate(n+1) (R04241, EC 6.3.2.17). Catalysed by dihydrofolate synthase / folylpolyglutamate synthase: fgs.

## Other genes on the map
* [EC:3.1.3.1]

## Compounds on the reference map, across all species
GTP; Tetrahydrofolate; 5-Phospho-alpha-D-ribose 1-diphosphate; 4-Hydroxybenzoate; Chorismate; Glycolaldehyde; Dihydrobiopterin; Tetrahydrobiopterin; Dihydrofolate; Folate; 4-Aminobenzoate; Sepiapterin; Dihydropteroate; 5,6,7,8-Tetrahydromethanopterin; 6-(Hydroxymethyl)-7,8-dihydropterin; 2,5-Diamino-6-(5-phospho-D-ribosylamino)pyrimidin-4(3H)-one; Pyrimidodiazepine; 7,8-Dihydrobiopterin; THF-polyglutamate; 6-Pyruvoyltetrahydropterin; 6-Lactoyl-5,6,7,8-tetrahydropterin; 6-Hydroxymethyl-7,8-dihydropterin diphosphate; 7,8-Dihydroneopterin; 7,8-Dihydroneopterin 3'-triphosphate; Formamidopyrimidine nucleoside triphosphate; 2,5-Diaminopyrimidine nucleoside triphosphate; Molybdopterin; Dihydroneopterin phosphate; Neopterin; 7,8-Dihydromethanopterin; 2,5-Diamino-6-(5'-triphosphoryl-3',4'-trihydroxy-2'-oxopentyl)-amino-4-oxopyrimidine; Biopterin; THF-L-glutamate; 4-Amino-4-deoxychorismate; 4a-Hydroxytetrahydrobiopterin; 7-Cyano-7-carbaguanine; 7-Aminomethyl-7-carbaguanine; Molybdoenzyme molybdenum cofactor; Precursor Z; Tetrahydrosarcinapterin; Adenylated molybdopterin; Guanylyl molybdenum cofactor; 6-Carboxy-5,6,7,8-tetrahydropterin; 7-Carboxy-7-carbaguanine; L-threo-Tetrahydrobiopterin; 4-(beta-D-Ribofuranosyl)aniline 5'-phosphate; N-[(7,8-Dihydropterin-6-yl)methyl]-4-(beta-D-ribofuranosyl)aniline 5'-phosphate; 7,8-Dihydroneopterin 2'-phosphate; 7,8-Dihydroneopterin 2',3'-cyclic phosphate; 5,6,7,8-Tetrahydromonapterin; 7,8-Dihydromonapterin; 7,8-Dihydroxanthopterin; 7,8-Dihydromonapterin 3'-triphosphate; 4-(beta-D-Ribofuranosyl)phenol 5'-phosphate; (8S)-3',8-Cyclo-7,8-dihydroguanosine 5'-triphosphate; Cytidylyl molybdenum cofactor; Thio-molybdenum cofactor; 6-(1'-Hydroxy-2'-oxopropyl)-tetrahydropterin

This pathway is Folate biosynthesis - Anaerohalosphaera lusitana.
KEGG pathway alus00790
Class: Metabolism > Metabolism of cofactors and vitamins

## Modules complete in this genome
* PreQ1 biosynthesis, GTP => 7-Aminomethyl-7-deazaguanine (M00988)

## Related pathways
* Purine metabolism; Phenylalanine, tyrosine and tryptophan biosynthesis; One carbon pool by folate; Methane metabolism
